# Streptomycin biosynthesis - Maridesulfovibrio hydrothermalis
KEGG pathway dhy00521
Organism: Maridesulfovibrio hydrothermalis (Prokaryotes > Bacteria > Thermodesulfobacteriota > Maridesulfovibrio)
The steps and any description are KEGG's general ones. This genome's genes are matched to them by orthology.
Only part of this genome's gene assignments is listed here.
Class: Metabolism > Biosynthesis of other secondary metabolites

## dTDP-L-Rha biosynthesis, Glc-1P => dTDP-L-Rha (module M00793, complete in this genome)
1) D-Glucose 1-phosphate => dTDP-glucose. dTTP + D-Glucose 1-phosphate <=> Diphosphate + dTDP-glucose (R02328, EC 2.7.7.24). Catalysed by glucose-1-phosphate thymidylyltransferase: rmlA (DESAM_22721).
2) dTDP-glucose => dTDP-4-oxo-6-deoxy-D-glucose. dTDP-glucose <=> dTDP-4-oxo-6-deoxy-D-glucose + H2O (R06513, EC 4.2.1.46). Catalysed by dTDP-glucose 4,6-dehydratase: spsJ (DESAM_22057).
3) dTDP-4-oxo-6-deoxy-D-glucose <=> dTDP-4-dehydro-beta-L-rhamnose (R06514, EC 5.1.3.13). Catalysed by dTDP-4-dehydrorhamnose 3,5-epimerase: rfbC (DESAM_10132).
4) dTDP-4-dehydro-beta-L-rhamnose => dTDP-L-rhamnose. dTDP-L-rhamnose + NADP+ <=> dTDP-4-dehydro-beta-L-rhamnose + NADPH + H+ (R02777, EC 1.1.1.133). Catalysed by dTDP-4-dehydrorhamnose reductase: DESAM_21323, DESAM_22056.

## Further reactions
- D-Glucose 1-phosphate <=> D-Glucose 6-phosphate (R08639, EC 5.4.2.2). Catalysed by phosphoglucomutase: pgm (DESAM_22887); phosphomannomutase / phosphoglucomutase: algC (DESAM_20561).
- 1D-myo-Inositol 3-phosphate => myo-Inositol. 1D-myo-Inositol 3-phosphate + H2O <=> myo-Inositol + Orthophosphate (R01187, EC 3.1.3.25). Catalysed by myo-inositol-1(or 4)-monophosphatase: IMP (DESAM_22320).
- D-Glucose => D-Glucose 6-phosphate. ATP + D-Glucose <=> ADP + D-Glucose 6-phosphate (R00299, EC 2.7.1.2). Catalysed by glucokinase: DESAM_22598.

## Modules complete in this genome
- dTDP-L-Rha biosynthesis, Glc-1P => dTDP-L-Rha (M00793)
